Neutrophil degranulation

Organism: Danio rerio
Source: Reactome R-DRE-6798695; GO: neutrophil degranulation (GO:0043312)

Inferred computationally, by protein orthology, from the curated human pathway; names of forms and residue numbers follow that pathway's proteins.

PMID: 23650620, 1378856, 17627888, 20338884, 8692836

Part of: Innate Immune System

Steps (the source gives no order):

Step 1: Exocytosis of ficolin-rich granule lumen proteins
Reaction: Ficolin-rich granule lumen proteins [ficolin-1-rich granule lumen] → Ficolin-rich granule lumen proteins [extracellular region]
Where:
  Ficolin-rich granule lumen proteins = any of VCP, SRP14, PSMC3, PSMC2, psmd11b, PSMD12, PSMD13, PSMD14, PSMD3, PSMD6, PSMD7, pdap1b, PFKL (pfklb), asah1b(143-395), YPEL5, MMP9, Homologues of HBB, vcla(2-1134), IDH1, CANT1 (cant1a), TIMP2 (timp2a), Homologues of LRG1, ILF2, KPNB1, jupa, CCT8, gnsa, MAPK1, IMPDH1 (impdh1a), GUSB, aclya, Homologues of ACTR2, ACTR10, ACTR1B, arpc5b, MMTAG2 (zgc:63882), AMPD3, plekho2 homologue E7F8P4, APAF1, ALOX5 (alox5a)(2-674), XRCC6, ddx3xa, bin2b, CAPN1, CAB39, CSNK2B, CAT, ctsba, CTSD(65-412), CTSH(116-335), CTSZ, ctss2.1, CDK13, COTL1, COMMD3, COMMD9(1-198), CAND1, ppifb, PPIE, CST3, Homologues of CSTB, CDA (cdab), pkma, ALAD, dynlt1b, KCMF1, eef1a1a, Homologues of EEF2, FTH1 (fth1a), fgl2a, ALDOC (aldocb)(2-364), aldoaa, gsnb(28-782), PGM1, PGM2, Homologues of GPI, gstp1.2, PXLP-PYGL, gyg1a, hsp70.2(2-641), HSPA8, hsp90ab1, HSP90AA1 (hsp90aa1.2), hk1, hmgb1a, PNP (pnp5a), IMPDH2, LTA4H, psmb13a(44-277), Homologues of MAPK14, MVP, Homologues of PSMA2, PSMA5, PSMB1, NME2 (nme2b.2)(2-152), PRDX4, DERA, PGAM1 (pgam1b), pafah1b2, tnfaip6, MIF, OSTF1, si:ch211-186e20.7(25-418), CFD, Homologues of KRT1
  Homologues of HBB = any of HBB (hbbe1), hbbe3, hbba2, hbbe2, HBB (ba1)
  Homologues of LRG1 = any of LRG1 (zgc:153913), si:dkey-90m5.4
  Homologues of ACTR2 = any of ACTR2 (actr2b), ACTR2 (actr2a)
  Homologues of CSTB = any of cst14b.1, cst14b.2, cst14a.2, cst14a.1
  Homologues of EEF2 = any of eef2l2, eef2a.1, eef2a.2, EEF2 (eef2b)
  Homologues of GPI = any of gpib, gpia
  PXLP-PYGL: with N6-pyridoxal phosphate-L-lysine at 681
  Homologues of MAPK14 = any of MAPK14 (mapk14b), MAPK14 (mapk14a)
  Homologues of PSMA2 = any of psma2b, psma2a
  Homologues of KRT1 = any of KRT1 (zgc:158846), krt4(2-644), krt5(2-644), si:dkey-222f2.1(2-644), krt8(2-644)
PMID: 23650620, 19741154

Step 2: Exocytosis of azurophil granule lumen proteins
Reaction: Azurophil granule lumen proteins [azurophil granule lumen] → Azurophil granule lumen proteins [extracellular region]
Where:
  Azurophil granule lumen proteins = any of LYZ, PRDX6, PSMD1, Homologues of ACTR2, CECR1 (ada2a), CAP1, si:ch211-186e20.7(24-423), GLA, fuca1.2, FUCA2, anxa2a, PYCARD, ARG1, AGA, aclya, BPI, GUSB, CPPED1, CTSA(29-326), CTSC(25-134), Homologues of CTSG, LOC100534777 homologue A0A286YA46, Homologues of C3 alpha chain, Homologues of C3 beta chain, DPP7, dnajc3a, Homologues of RNASE3, Homologues of RNASE2, Homologues of NPC2, FAF2, Homologues of FABP5, Homologues of FTL, PXLP-PYGB, GCA, Homologues of HEBP2, GRN, IMPDH1 (impdh1a), IST1, DSN1, stk11ip, MAPK1, OxA-GALNS (galns), gnsa, CYB5R3(2-301) (cyb5r3), NAPRT1, pa2g4a, Homologues of PLAC8, PTGES2, Homologues of PRSS2, PRKCD(1-329) (prkcda), PRKCD(330-676) (prkcda), UNC13D, GDI2, rnaset2, Homologues of SERPINB3, VAT1, SDCBP, CCT2, CCT8, TXNDC5, TUBB4B (tubb4bb), tubb5, C6ORF120 (zgc:77929), TTR, TOLLIP, VCP, GGH, ACTR10
  Homologues of CTSG = any of si:ch211-212d10.1(21-255), gzm3(21-255), gzm3.3(21-255), gzm3.4(21-255)
  Homologues of C3 alpha chain = any of c3a.6(672-1663) {S-(L-isoglutamyl)-L-cysteine at 1010}, c3a.3(672-1663) {S-(L-isoglutamyl)-L-cysteine at 1010}, c3a.2(672-1663) {S-(L-isoglutamyl)-L-cysteine at 1010}
  Homologues of C3 beta chain = any of c3a.6(23-667), c3a.3(23-667), c3a.2(23-667)
  Homologues of RNASE3 = any of RNASE3 (rnasel3), rnasel2(28-160)
  Homologues of RNASE2 = any of RNASE2 (rnasel3), rnasel2(28-161)
  Homologues of NPC2 = any of npc2.2, NPC2 (npc2.1)
  Homologues of FABP5 = any of fabp4b(2-135), fabp4a(2-135), fabp3(2-135)
  Homologues of FTL = any of FTL (fthl28), FTL (fthl29), F1R872, FTL (fthl27)
  PXLP-PYGB: with N6-pyridoxal phosphate-L-lysine at 681
  Homologues of HEBP2 = any of soul2, HEBP2
  OxA-GALNS (galns): with L-3-oxoalanine (Ser) at 79
  Homologues of PLAC8 = any of plac8.2, plac8.1
  Homologues of PRSS2 = any of prss59.2(24-247), PRSS2 (zgc:171509), prss59.1(24-247), prss1(24-247), PRSS2 (zgc:92590)
  Homologues of SERPINB3 = any of serpinb1l2(1-390), serpinb1(1-390)
PMID: 8203473, 8692836, 2480351, 23066164, 8381838, 4238555, 9446668, 12183052

Step 3: Exocytosis of specific granule membrane proteins
Reaction: Specific granule membrane proteins [specific granule membrane] → Specific granule membrane proteins [plasma membrane]
Where:
  Specific granule membrane proteins = any of AGPAT2, AP1M1, aldh3b1(1-465), ANO6, CEACAM1, LOC101885604(1-482), Homologues of MS4A3, tmem30aa (cdc50aa), DEGS1, pld1a, slc44a2 (zgc:63569), Homologues of CLEC4D, CYBA, CYBB, CKAP4, dgat1a, A0A1D5NT24, ADAM8 (adam8b), STOM, hmox2b, HVCN1, ITGAM, MOSPD2, ORMDL3, STK10, MLEC, PGRMC1, Homologues of CD33, CHRNB4, PTPRB, RAP2B, lamtor1, SLC15A4, tspan14, tmbim1a, tmem63a, plaub, VAMP8, atp6v1d, slc2a1c(1-496), HGSNAT, lamtor2, lamtor3, TRPM2, TOM1, cracr2ab(1-1021), dnajc5aa, CMTM6, Homologues of CEACAM8, ITGB2, Homologues of FPR2, P2RX1, CD53 (zgc:64051), Homologues of MMP25, rap1ab, SCAMP1, snap23.1, snap25a {S-palmitoyl-L-cysteine at 85, S-palmitoyl-L-cysteine at 88, S-palmitoyl-L-cysteine at 90, S-palmitoyl-L-cysteine at 92}, 4xPalmC-CD36, ITGAV(31-1048)
  Homologues of MS4A3 = any of tmem176l.4, MS4A3, ms4a17a.4, ms4a17a.12, ms4a17a.1, ms4a17a.6, ms4a17a.17, ms4a17a.8, ms4a17a.9, ms4a17a.2, tmem176, si:dkey-7j14.6, si:ch73-56d11.5, ms4a17a.16, si:dkey-81h8.1, ms4a17a.11, si:dkey-7j14.5, ms4a17a.10, ms4a17a.3, ms4a17a.5
  Homologues of CLEC4D = any of cldc1(1-215), illr2(1-215), illr4(1-215), illr1(1-215)
  Homologues of CD33 = any of bckdhbl(18-364), LOC103910452(18-364), CD33
  Homologues of CEACAM8 = any of sc:d0175 (zgc:198329), ceacam1(35-320), si:ch211-264f5.6(35-320)
  Homologues of FPR2 = any of cmklr1l1(1-351), si:dkey-42l23.7(1-351), fpr1(1-351), si:dkey-117a8.1(1-351), si:dkey-42l23.4(1-351)
  Homologues of MMP25 = any of MMP25 (mmp17b), MMP25 (mmp25b)
  4xPalmC-CD36: with S-palmitoyl-L-cysteine at 3, S-palmitoyl-L-cysteine at 464, S-palmitoyl-L-cysteine at 466, S-palmitoyl-L-cysteine at 7
PMID: 23650620, 2480351, 4106490, 8123855, 9160655

Step 4: Exocytosis of tertiary granule lumen proteins
Reaction: Tertiary granule lumen proteins [tertiary granule lumen] → Tertiary granule lumen proteins [extracellular region]
Where:
  Tertiary granule lumen proteins = any of cxcl8a(35-128), CYFIP1, IDH1, Homologues of HBB, MMP9, YPEL5, Homologues of PRSS3, asah1b(143-395), LTF (tfa), TCN1 (tcn2), QSOX1, CANT1 (cant1a), PTPN6, pglyrp5(22-196), Homologues of PTX3, OLFM4, NIT2, TIMP2 (timp2a), Homologues of MMP8, Homologues of LRG1, ILF2, cxcl8b.3, GGH, folr(23-245), si:ch73-237c6.1, Homologues of CHIT1, ARMC8, SPTAN1, LYZ, CTSD(65-412), CTSH(116-335), ctss2.1, CST3, Homologues of CSTB, CDA (cdab), FTH1 (fth1a), ALDOC (aldocb)(2-364), aldoaa, PGM1, LTA4H, tnfaip6, b2ml(21-119)
  Homologues of PRSS3 = any of prss59.2(81-304), PRSS3 (zgc:171509), prss59.1(81-304), prss1(81-304), PRSS3 (zgc:92590)
  Homologues of PTX3 = any of ptx3a, PTX3
  Homologues of MMP8 = any of MMP8 (mmp20b), MMP8 (mmp13a.2), MMP8 (mmp30)
  Homologues of CHIT1 = any of CHIT1 (chia.5), chia.3(22-466), chia.2(22-466), chia.4(22-466), chia.1(22-466)
PMID: 23650620, 14613775, 7535822

Step 5: Exocytosis of ficolin-rich granule membrane proteins
Reaction: Ficolin-rich granule membrane proteins [ficolin-1-rich granule membrane] → Ficolin-rich granule membrane proteins [plasma membrane]
Where:
  Ficolin-rich granule membrane proteins = any of PTPRN2, TRPM2, Homologues of SIGLEC14, NBEAL2, slc2a1c(1-496), FCER1G, Homologues of CLEC4C, COPB1, ATP6AP2, lamtor1, ADAM8 (adam8b), Homologues of CLEC4D, atp6v0cb, tmem179b (tmem179ba), Homologues of FPR1, LAMP2, lamp1b, ARL8A, atad3, Homologues of DSG1, tbc1d10c homologue E7F6L2, ITGAX, Homologues of CD300A, Homologues of SIGLEC5, si:ch211-132g1.4(29-250), serpinb14 homologue E7EXC4, dync1li1, dsc2l, dspa, ENPP4, Homologues of EMR3(22-652), vps35l, nckap1l, ITGB2, slc11a2(1-550), Homologues of FPR2, tcirg1b, pkp1b(1-747), Homologues of SERPINB10, Homologues of SERPINB12, lgals3b, rac1a, RHOA (rhoac)
  Homologues of SIGLEC14 = any of bckdhbl(17-396), LOC103910452(17-396), LOC101884775 homologue F1QLD8(17-396)
  Homologues of CLEC4C = any of cldc1(1-213), illr2(1-213), illr4(1-213), illr1(1-213)
  Homologues of FPR1 = any of cmklr1l1(1-350), si:dkey-42l23.7(1-350), FPR1, si:dkey-117a8.1(1-350), si:dkey-42l23.4(1-350)
  Homologues of DSG1 = any of si:ch73-74h11.1(50-1049), dsg2.1(50-1049)
  Homologues of CD300A = any of si:ch211-264f5.2(18-299), A4JYR3(18-299)
  Homologues of SIGLEC5 = any of bckdhbl(17-551), LOC103910452(17-551), LOC101884775 homologue F1QLD8(17-551)
  Homologues of EMR3(22-652) = any of adgre10(22-652), adgre5b.2(22-652)
  Homologues of SERPINB10 = any of serpinb1l2(1-397), serpinb1(1-397)
  Homologues of SERPINB12 = any of serpinb1l2(1-405), serpinb1(1-405)
PMID: 23650620, 19741154

Step 6: Exocytosis of specific granule lumen proteins
Reaction: Specific granule lumen proteins [specific granule lumen] → Specific granule lumen proteins [extracellular region]
Where:
  Specific granule lumen proteins = any of b2ml(21-119), SPTAN1, wfdc2(26-132), ARMC8, jupa, CEP290, Homologues of CHIT1, Homologues of CHI3L1, si:ch73-237c6.1, dnase1l1, NFKB1(1-968), cracr2ab(1-731), ERP44, folr(23-245), GGH, GHDC, cxcl8b.3, KPNB1, ILF2, LTF (tfa), Homologues of LRG1, Homologues of MMP8, TIMP2 (timp2a), Homologues of LCN2, NIT2, OLFM4, Homologues of PTX3, pglyrp5(22-196), PTPN6, ACAA1, pdxkb, RAB27A, CANT1 (cant1a), QSOX1, TOLLIP, TCN1 (tcn2), vcla(2-1134), CYFIP1, BPI, ARG1, LYZ, CTSD(65-412), CTSZ, AOC1, HPSE(158-543), NEU1
  Homologues of CHI3L1 = any of chia.6 (chia.5), chia.3(22-383), chia.2(22-383), chia.4(22-383), chia.1(22-383)
  Homologues of LCN2 = any of ptgdsa(21-198), LCN2 (zgc:153704), lcn15(21-198), ptgdsb.2(21-198), ptgdsb.1(21-198)
PMID: 23650620, 2480351, 4106490, 8123855, 9160655

Step 7: Exocytosis of secretory granule lumen proteins
Reaction: Secretory granule lumen proteins [secretory granule lumen] → Secretory granule lumen proteins [extracellular region]
Where:
  Secretory granule lumen proteins = any of PFKL (pfklb), PSMD7, PSMD6, PSMD3, PSMD14, PSMD13, PSMD12, psmd11b, PSMC2, PSMC3, SRP14, VCP, IDH1, CYFIP1, vcla(2-1134), pdxkb, GHDC, NFKB1(1-968), CCT8, GDI2, IMPDH1 (impdh1a), Homologues of C3 alpha chain, Homologues of C3 beta chain, PYCARD, si:ch211-186e20.7(24-423), ACTR1B, arpc5b, APRT, MMTAG2 (zgc:63882), AMPD3, APAF1, ALOX5 (alox5a)(2-674), XRCC6, XRCC5, ddx3xa, bin2b, CAB39, CSNK2B, CAT, CTSH(116-335), COTL1, COMMD9(1-198), CAND1, ppifb, PPIE, Homologues of CSTB, CDA (cdab), pkma, ALAD, dynlt1b, eef1a1a, Homologues of EEF2, ALDOC (aldocb)(2-364), aldoaa, gsnb(28-782), PGM2, Homologues of GPI, gstp1.2, PXLP-PYGL, gyg1a, HSPA8, hsp90ab1, HSP90AA1 (hsp90aa1.2), hk1, hmgb1a, PNP (pnp5a), IMPDH2, psmb13a(44-277), Homologues of MAPK14, MVP, Homologues of PSMA2, PSMA5, PSMB1, NME2 (nme2b.2)(2-152), PRDX4, DERA, PGAM1 (pgam1b), pafah1b2, MIF, OSTF1, s100a10b(1-105), AHSG (ahsga), CFD, serpinb1(1-379), FGR (yrk)
PMID: 23650620, 14613775, 8376598, 8381838

Step 8: Exocytosis of secretory granule membrane proteins
Reaction: Secretory granule membrane proteins [secretory granule membrane] → Secretory granule membrane proteins [plasma membrane]
Where:
  Secretory granule membrane proteins = any of SVIP, slc2a1c(1-496), Homologues of CLEC4C, COPB1, ORMDL3, HVCN1, aldh3b1(1-465), tmem179b (tmem179ba), Homologues of FPR1, Homologues of FABP5, b4galt1l, atad3, ITGAX, Homologues of SIGLEC5, si:ch211-132g1.4(29-250), serpinb14 homologue E7EXC4, dync1li1, Homologues of EMR3(22-652), nckap1l, Homologues of SERPINB10, IGF2R, Homologues of CD97(21-835), Homologues of FCGR3B, lgals3b, P2RX1, Homologues of HLA class I histocompatibility antigen, Cw-7 alpha chain precursor, Homologues of SIGLEC9, TLR2, TMEM173 (sting1), LOC101885604(1-350), cd44a, selp(39-372), cxcr2, Homologues of FCGR2A, Homologues of class I MHC B7, PECAM1, PTAFR, RAB9B, IQGAP1, IQGAP2, rac1a, RAB10, RAB18 (rab18b), RAB24, rab3ab, RAB4B, RAB5B(1-215), RAB7A(1-207), RHOF, rhogb, RHOA (rhoac), phospho-ticam1, ANPEP (anpepb.1)
  Homologues of CD97(21-835) = any of adgre10(21-835), adgre5b.2(21-835)
  Homologues of FCGR3B = any of si:cabz01036022.1(17-200), FCGR3B, FCGR3B (zgc:154125)
  Homologues of HLA class I histocompatibility antigen, Cw-7 alpha chain precursor = any of mhc1lla(25-366), mhc1lca(25-366), mhc1zca(25-366), mhc1zea(25-366), mhc1zba(25-366), mhc1uma(25-366), mhc1lga(25-366), mhc1lda(25-366), mhc1uba(25-366), mhc1laa(25-366), mhc1zda(25-366), mhc1zfa(25-366), si:dkey-52p2.5(25-366), mhc1lja(25-366)
  Homologues of SIGLEC9 = any of bckdhbl(18-463), LOC103910452(18-463), LOC101884775 homologue F1QLD8(18-463)
  Homologues of FCGR2A = any of si:cabz01036022.1(34-317), FCGR2A, FCGR2A (zgc:154125)
  Homologues of class I MHC B7 = any of mhc1lla(25-362), mhc1lca(25-362), mhc1zca(25-362), mhc1zea(25-362), mhc1zba(25-362), mhc1uma(25-362), mhc1lga(25-362), mhc1lda(25-362), mhc1uba(25-362), mhc1laa(25-362), mhc1zda(25-362), mhc1zfa(25-362), si:dkey-52p2.5(25-362), mhc1lja(25-362)
  phospho-ticam1: with N-myristoylglycine at 2, O-phospho-L-serine at 16
PMID: 23650620, 14613775, 8376598, 8381838

Step 9: Exocytosis of azurophil granule membrane proteins
Reaction: Azurophil granule membrane proteins [azurophil granule membrane] → Azurophil granule membrane proteins [plasma membrane]
Where:
  Azurophil granule membrane proteins = any of LPCAT1, b4galt1l, MANBA, BRI3, NFAM1, Homologues of CEACAM8, Homologues of GPI-CEACAM6, lamp1b, LAMP2, CD63, CMTM6, CPNE3, dnajc5aa, DDOST, Homologues of FPR1, Homologues of PIGR(19-603), irag2, MAGT1, mgst1.2(2-155), NDUFC2, NCSTN, PSEN1(1-298), PSAP(17-524), Homologues of HLA-H, rab3da, cracr2ab(1-1021), RAB5C, SURF4(1-269), syngr1a, SNAP29, TOM1, tmem179b (tmem179ba), atp6v0cb, vapal(1-249), LOC101885604(1-482), tmem30aa (cdc50aa), CKAP4, lamtor1, VAMP8, STOM, ARL8A, RAP1B, Homologues of CD68
  Homologues of GPI-CEACAM6 = any of sc:d0175 (zgc:198329) {glycine amide at 320}, ceacam1(35-320) {glycine amide at 320}, si:ch211-264f5.6(35-320) {glycine amide at 320}
  Homologues of PIGR(19-603) = any of si:ch211-264f5.2(19-603), PIGR(19-603) homologue A4JYR3
  Homologues of HLA-H = any of mhc1lla(25-362), HLA-H, mhc1zca(25-362), mhc1zea(25-362), mhc1zba(25-362), mhc1uma(25-362), mhc1lga(25-362), mhc1lda(25-362), mhc1uba(25-362), mhc1laa(25-362), mhc1zda(25-362), mhc1zfa(25-362), si:dkey-52p2.5(25-362), mhc1lja(25-362)
  Homologues of CD68 = any of CD68
PMID: 8203473, 8692836, 2480351, 8381838, 4238555, 9446668, 12183052

Step 10: Exocytosis of tertiary granule membrane proteins
Reaction: Tertiary granule membrane proteins [tertiary granule membrane] → Tertiary granule membrane proteins [plasma membrane]
Where:
  Tertiary granule membrane proteins = any of COPB1, ATP6AP2, Homologues of CLEC4C, FCER1G, slc2a1c(1-496), NRAS, lamtor2, lamtor3, NBEAL2, RAB14, Homologues of SIGLEC14, SVIP, TRPM2, CYSTM1 (zgc:165573), VAMP8, plaub, tmem63a, tspan14, RAP2B, PTPRB, HGSNAT, CHRNB4, Homologues of CD33, ITGAM, STOM, ADAM8 (adam8b), A0A1D5NT24, CYBB, CYBA, Homologues of CLEC4D, pld1a, CEACAM1, ANO6, atp6v0cb, Homologues of CEACAM8, Homologues of CD300A, Homologues of SIGLEC5, serpinb14 homologue E7EXC4, ITGB2, slc11a2(1-550), Homologues of FPR2, CD53 (zgc:64051), PTAFR, RAP2C, snap23.1, snap25a {S-palmitoyl-L-cysteine at 85, S-palmitoyl-L-cysteine at 88, S-palmitoyl-L-cysteine at 90, S-palmitoyl-L-cysteine at 92}
PMID: 23650620, 14613775, 7535822

Participating genes (441): A0A0R4IJT8, A0A0R4IN58, A0A0R4IN79, A0A0R4IQ34, A0A0R4IR32, A0A0R4IX53, A0A0R4IZK4, A0A1D5NT24, A0A286YA46, A0A2R8Q0I4, A0A2R8QGA4, A0A8M3AII8, A0A8M3AUR5, A3KPN4, A4JYR3, E7EXC4, E7EY81, E7EZZ1, E7F0M5, E7F3A5, E7F6L2, E7F8P4, E9QBB2, F1Q893, F1QLD8, F1QSJ9, F1QSN8, F1QWS9, F1R1B9, F1R6I2, F1R872, LOC101885604, LOC103910452, Q1LYD7, X1WBL5, acaa1, aclya, actr10, actr1b, actr2a, actr2b, ada2a, adam8b, adgre10, adgre5b.2, aga, agpat2, ahsga, alad, aldh3b1, aldoaa, aldocb, alox5a, ano6, anpepb.1, anxa2a, aoc1, ap1m1, apaf1, aprt, arg1, arl8a, armc8, arpc5b, asah1b, atad3, atp6ap2, atp6v0cb, atp6v1d, b2ml, b4galt1l, ba1, bckdhbl, bin2b, bri3, c3a.2, c3a.3, c3a.6, cab39, cand1, cant1a, cap1, capn1, cat, cct2, cd36, cd44a, cd63, cdab, cdc50aa, cdk13, ceacam1, cep290, cfd, chia.1, chia.2, chia.3, chia.4, chia.5, chrnb4, ckap4, cldc1, cmklr1l1, cmtm6, commd3, commd9, copb1, cotl1, cpne3, cpped1, cracr2ab, csnk2b, cst14a.1, cst14a.2, cst14b.1, cst14b.2, cst3, ctsa, ctsba, ctsc, ctsd, ctsh, ctss2.1, ctsz, cxcl8a, cxcl8b.3, cxcr2, cyb5r3, cyba, cybb, cyfip1, ddost, ddx3xa, degs1, dera, dgat1a, dnajc3a, dnajc5aa, dnase1l1, dpp7, dsc2l, dsg2.1, dsn1, dspa, dync1li1, dynlt1b, eef1a1a, eef2a.1, eef2a.2, eef2b, eef2l2, enpp4, erp44, fabp3, fabp4a, fabp4b, faf2, fgl2a, folr, fpr1, fth1a, fthl27, fthl28, fthl29, fuca1.2, fuca2, galns, gca, gdi2, ggh, gla, gnsa, gpia, gpib, gsnb, gstp1.2, gusb, gyg1a, gzm3, gzm3.3, gzm3.4, hbba2, hbbe1, hbbe2, hbbe3, hebp2, hk1, hmgb1a, hmox2b, hpse, hsp70.2, hsp90aa1.2, hsp90ab1, hspa8, hvcn1, idh1, igf2r, ilf2, illr1, illr2, illr4, impdh1a, impdh2, iqgap1, iqgap2, irag2, ist1, itgav, itgb2, jupa, kcmf1, kpnb1, krt4, krt5, krt8, lamp1b, lamtor1, lamtor2, lamtor3, lcn15, lgals3b, lpcat1, lta4h, lyz, magt1, manba, mapk1, mapk14a, mapk14b, mgst1.2, mhc1laa, mhc1lda, mhc1lga, mhc1lja, mhc1lla, mhc1uba, mhc1uma, mhc1zba, mhc1zca, mhc1zda, mhc1zea, mhc1zfa, mif, mlec, mmp13a.2, mmp17b, mmp20b, mmp25b, mmp30, mmp9, mospd2, ms4a17a.1, ms4a17a.10, ms4a17a.11, ms4a17a.12, ms4a17a.16, ms4a17a.17, ms4a17a.2, ms4a17a.3, ms4a17a.4, ms4a17a.5, ms4a17a.6, ms4a17a.8, ms4a17a.9, mvp, naprt, nbeal2, nckap1l, ncstn, ndufc2, neu1, nfam1, nit2, nme2b.2, npc2.1, npc2.2, nras, ormdl3, ostf1, p2rx1, pa2g4a, pafah1b2, pdap1b, pdxkb, pfklb, pgam1b, pglyrp5, pgm1, pgm2, pgrmc1, pkma, pkp1b, plac8.1, plac8.2, plaub, pld1a, pnp5a, ppie, ppifb, prdx4, prdx6, prkcda, prss1, prss59.1, prss59.2, psap, psen1, psma2a, psma2b, psma5, psmb1, psmb13a, psmc2, psmc3, psmd1, psmd11b, psmd12, psmd13, psmd14, psmd3, psmd6, psmd7, ptafr, ptgdsa, ptgdsb.1, ptgdsb.2, ptges2, ptpn6, ptprb, ptprn2, ptx3a, pycard, pygb, pygl, qsox1, rab10, rab14, rab18b, rab24, rab27a, rab3ab, rab3da, rab4b, rab5b, rab5c, rab7a, rab9b, rac1a, rap1ab, rap1b, rap2b, rap2c, rhoac, rhof, rhogb, rnasel2, rnasel3, rnaset2, s100a10b, scamp1, sdcbp, selp, serpinb1, serpinb1l2, si:cabz01036022.1, si:ch211-132g1.4, si:ch211-186e20.7, si:ch211-212d10.1, si:ch211-264f5.2, si:ch211-264f5.6, si:ch73-237c6.1, si:ch73-56d11.5, si:ch73-74h11.1, si:dkey-117a8.1, si:dkey-222f2.1, si:dkey-42l23.4, si:dkey-42l23.7, si:dkey-52p2.5, si:dkey-7j14.5, si:dkey-7j14.6, si:dkey-81h8.1, si:dkey-90m5.4, slc11a2, slc15a4, slc2a1c, snap23.1, snap25a, snap29, soul2, sptan1, srp14, sting1, stk10, stk11ip, stom, surf4, svip, syngr1a, tcirg1b, tcn2, tfa, ticam1, timp2a, tmbim1a, tmem176, tmem176l.4, tmem179ba, tmem63a, tnfaip6, tollip, tom1, trpm2, tspan14, ttr, tubb4bb, tubb5, txndc5, unc13d, vamp8, vapal, vat1, vcla, vcp, vps35l, wfdc2, xrcc5, xrcc6, ypel5, yrk, zgc:153704, zgc:153913, zgc:154125, zgc:158846, zgc:165573, zgc:171509, zgc:198329, zgc:63569, zgc:63882, zgc:64051, zgc:77929, zgc:92590